Pathway: Phosphatidylinositol signaling system - Cryptococcus decagattii
KEGG pathway cdec04070
Organism: Cryptococcus decagattii (Eukaryotes > Fungi > Basidiomycetes > Tremellomycetes)
Projected from a reference pathway through KEGG orthologs, so not all of it need apply to this organism.
Class: Environmental Information Processing > Signal transduction

## Reactions
* 1D-myo-Inositol 3-phosphate => myo-Inositol. 1D-myo-Inositol 3-phosphate + H2O <=> myo-Inositol + Orthophosphate (R01187, EC 3.1.3.25). Catalysed by myo-inositol-1(or 4)-monophosphatase: IAS62_001226 (89988001), IAS62_002887 (89989660).
* myo-Inositol + CDP-diacylglycerol => 1-Phosphatidyl-D-myo-inositol. CDP-diacylglycerol + myo-Inositol <=> CMP + 1-Phosphatidyl-D-myo-inositol (R01802, EC 2.7.8.11). Catalysed by CDP-diacylglycerol--inositol 3-phosphatidyltransferase: IAS62_005721 (89992491).
* 1-Phosphatidyl-D-myo-inositol => 1,2-Diacyl-sn-glycerol + Inositol 1-phosphate. 1-Phosphatidyl-D-myo-inositol + H2O <=> Inositol 1-phosphate + 1,2-Diacyl-sn-glycerol (R03332, EC 3.1.4.11). Catalysed by phosphatidylinositol phospholipase C, delta: IAS62_001051 (89987826).
* Inositol 1-phosphate => myo-Inositol. Inositol 1-phosphate + H2O <=> myo-Inositol + Orthophosphate (R01185, EC 3.1.3.25). Catalysed by myo-inositol-1(or 4)-monophosphatase: IAS62_001226, IAS62_002887.
* Phosphatidate => CDP-diacylglycerol. CTP + Phosphatidate <=> Diphosphate + CDP-diacylglycerol (R01799, EC 2.7.7.41). Catalysed by phosphatidate cytidylyltransferase: IAS62_000562 (89987338).
* 1-Phosphatidyl-D-myo-inositol => 1-Phosphatidyl-1D-myo-inositol 4-phosphate. ATP + 1-Phosphatidyl-D-myo-inositol <=> ADP + 1-Phosphatidyl-1D-myo-inositol 4-phosphate (R03361, EC 2.7.1.67). Catalysed by phosphatidylinositol 4-kinase A: IAS62_002571 (89989344); phosphatidylinositol 4-kinase B: IAS62_002616 (89989389).
* 1-Phosphatidyl-1D-myo-inositol 4-phosphate => 1-Phosphatidyl-D-myo-inositol 4,5-bisphosphate. ATP + 1-Phosphatidyl-1D-myo-inositol 4-phosphate <=> ADP + 1-Phosphatidyl-D-myo-inositol 4,5-bisphosphate (R03469, EC 2.7.1.68). Catalysed by 1-phosphatidylinositol-4-phosphate 5-kinase: IAS62_002050 (89988824).
* 1-Phosphatidyl-D-myo-inositol 4,5-bisphosphate => D-myo-Inositol 1,4,5-trisphosphate + 1,2-Diacyl-sn-glycerol. 1-Phosphatidyl-D-myo-inositol 4,5-bisphosphate + H2O <=> D-myo-Inositol 1,4,5-trisphosphate + 1,2-Diacyl-sn-glycerol (R03435, EC 3.1.4.11). Catalysed by phosphatidylinositol phospholipase C, delta: IAS62_001051.
* myo-Inositol 4-phosphate => myo-Inositol. myo-Inositol 4-phosphate + H2O <=> myo-Inositol + Orthophosphate (R01186, EC 3.1.3.25). Catalysed by myo-inositol-1(or 4)-monophosphatase: IAS62_001226, IAS62_002887.
* 1D-myo-Inositol 1,3,4,6-tetrakisphosphate => 1D-myo-Inositol 1,3,4,5,6-pentakisphosphate. ATP + 1D-myo-Inositol 1,3,4,6-tetrakisphosphate <=> ADP + 1D-myo-Inositol 1,3,4,5,6-pentakisphosphate (R03478, EC 2.7.1.140). Catalysed by inositol-polyphosphate multikinase: IAS62_005965 (89992734).
* 1D-myo-Inositol 1,3,4,5,6-pentakisphosphate => Phytic acid. Phytic acid + ADP <=> 1D-myo-Inositol 1,3,4,5,6-pentakisphosphate + ATP (R05202, EC 2.7.1.158). Catalysed by inositol-pentakisphosphate 2-kinase: IAS62_000235 (89987011).
* Phytic acid => 1-Diphosinositol pentakisphosphate. ATP + Phytic acid <=> ADP + 1-Diphosinositol pentakisphosphate (R05799, EC 2.7.4.24). Catalysed by inositol-hexakisphosphate/diphosphoinositol-pentakisphosphate 1-kinase: IAS62_004354 (89991126).
* 1-Diphosinositol pentakisphosphate => 1D-myo-Inositol 1,5-bis(diphosphate) 2,3,4,6-tetrakisphosphate. ATP + 1-Diphosinositol pentakisphosphate <=> ADP + 1D-myo-Inositol 1,5-bis(diphosphate) 2,3,4,6-tetrakisphosphate (R10548, EC 2.7.4.21). Catalysed by inositol-hexakisphosphate 5-kinase: IAS62_001020 (89987795).
* Phytic acid => 5-PP-InsP5. ATP + Phytic acid <=> ADP + 5-PP-InsP5 (R09087, EC 2.7.4.21). Catalysed by inositol-hexakisphosphate 5-kinase: IAS62_001020.
* 5-PP-InsP5 => 1D-myo-Inositol 1,5-bis(diphosphate) 2,3,4,6-tetrakisphosphate. ATP + 5-PP-InsP5 <=> ADP + 1D-myo-Inositol 1,5-bis(diphosphate) 2,3,4,6-tetrakisphosphate (R08964, EC 2.7.4.24). Catalysed by inositol-hexakisphosphate/diphosphoinositol-pentakisphosphate 1-kinase: IAS62_004354.
* 1D-myo-Inositol 1,3,4,5-tetrakisphosphate => 1D-myo-Inositol 1,3,4,5,6-pentakisphosphate. ATP + 1D-myo-Inositol 1,3,4,5-tetrakisphosphate <=> ADP + 1D-myo-Inositol 1,3,4,5,6-pentakisphosphate (R10953, EC 2.7.1.151). Catalysed by inositol-polyphosphate multikinase: IAS62_005965.
* D-myo-Inositol 1,4,5-trisphosphate => 1D-myo-Inositol 1,4,5,6-tetrakisphosphate. ATP + D-myo-Inositol 1,4,5-trisphosphate <=> ADP + 1D-myo-Inositol 1,4,5,6-tetrakisphosphate (R05800, EC 2.7.1.151). Catalysed by inositol-polyphosphate multikinase: IAS62_005965.
* 1D-myo-Inositol 1,4,5,6-tetrakisphosphate => 1D-myo-Inositol 1,3,4,5,6-pentakisphosphate. ATP + 1D-myo-Inositol 1,4,5,6-tetrakisphosphate <=> ADP + 1D-myo-Inositol 1,3,4,5,6-pentakisphosphate (R05801, EC 2.7.1.151). Catalysed by inositol-polyphosphate multikinase: IAS62_005965.
* 1-Phosphatidyl-D-myo-inositol 4,5-bisphosphate => 1-Phosphatidyl-1D-myo-inositol 4-phosphate. 1-Phosphatidyl-D-myo-inositol 4,5-bisphosphate + H2O <=> 1-Phosphatidyl-1D-myo-inositol 4-phosphate + Orthophosphate (R04404, EC 3.1.3.36). Catalysed by inositol polyphosphate 5-phosphatase INPP5B/F: IAS62_005061 (89991832); synaptojanin: IAS62_001504 (89988279).
* 1-Phosphatidyl-1D-myo-inositol 3-phosphate => 1-Phosphatidyl-D-myo-inositol. 1-Phosphatidyl-1D-myo-inositol 3-phosphate + H2O <=> 1-Phosphatidyl-D-myo-inositol + Orthophosphate (R03363, EC 3.1.3.67). Catalysed by phosphatidylinositol-3,4,5-trisphosphate 3-phosphatase and dual-specificity protein phosphatase PTEN: IAS62_005341 (89992111).
* 1-Phosphatidyl-D-myo-inositol => 1-Phosphatidyl-1D-myo-inositol 3-phosphate. ATP + 1-Phosphatidyl-D-myo-inositol <=> ADP + 1-Phosphatidyl-1D-myo-inositol 3-phosphate (R03362, EC 2.7.1.137). Catalysed by phosphatidylinositol 3-kinase: IAS62_002072 (89988846).
* 1-Phosphatidyl-1D-myo-inositol 3-phosphate => 1-Phosphatidyl-1D-myo-inositol 3,5-bisphosphate. ATP + 1-Phosphatidyl-1D-myo-inositol 3-phosphate <=> ADP + 1-Phosphatidyl-1D-myo-inositol 3,5-bisphosphate (R05802, EC 2.7.1.150). Catalysed by 1-phosphatidylinositol-3-phosphate 5-kinase: IAS62_000326 (89987102), IAS62_005840 (89992609).
* 1-Phosphatidyl-1D-myo-inositol 3,5-bisphosphate => 1-Phosphatidyl-1D-myo-inositol 5-phosphate. 1-Phosphatidyl-1D-myo-inositol 3,5-bisphosphate + H2O <=> 1-Phosphatidyl-1D-myo-inositol 5-phosphate + Orthophosphate (R10928, EC 3.1.3.95). Catalysed by myotubularin-related protein 6/7/8: IAS62_002046 (89988820).
* Phosphatidylinositol-3,4,5-trisphosphate => 1-Phosphatidyl-D-myo-inositol 4,5-bisphosphate. Phosphatidylinositol-3,4,5-trisphosphate + H2O <=> 1-Phosphatidyl-D-myo-inositol 4,5-bisphosphate + Orthophosphate (R04513, EC 3.1.3.67). Catalysed by phosphatidylinositol-3,4,5-trisphosphate 3-phosphatase and dual-specificity protein phosphatase PTEN: IAS62_005341.
* Phosphatidylinositol-3,4,5-trisphosphate => 1-Phosphatidyl-1D-myo-inositol 3,4-bisphosphate. Phosphatidylinositol-3,4,5-trisphosphate + H2O <=> 1-Phosphatidyl-1D-myo-inositol 3,4-bisphosphate + Orthophosphate (R09827, EC 3.1.3.36). Catalysed by inositol polyphosphate 5-phosphatase INPP5B/F: IAS62_005061; synaptojanin: IAS62_001504.
* 1-Phosphatidyl-1D-myo-inositol 4-phosphate => 1,2-Diacyl-sn-glycerol + 1D-myo-Inositol 1,4-bisphosphate. 1-Phosphatidyl-1D-myo-inositol 4-phosphate + H2O <=> 1D-myo-Inositol 1,4-bisphosphate + 1,2-Diacyl-sn-glycerol (R10952, EC 3.1.4.11). Catalysed by phosphatidylinositol phospholipase C, delta: IAS62_001051.
* 1-Phosphatidyl-1D-myo-inositol 4-phosphate => 1-Phosphatidyl-D-myo-inositol. 1-Phosphatidyl-1D-myo-inositol 4-phosphate + H2O <=> 1-Phosphatidyl-D-myo-inositol + Orthophosphate (R11680, EC 3.1.3.-). Catalysed by phosphatidylinositol 4-phosphatase: IAS62_005918 (89992687); phosphatidylinositol 4-phosphatase: IAS62_005933 (89992702).
* 1-Phosphatidyl-D-myo-inositol => 1-Phosphatidyl-1D-myo-inositol 5-phosphate. ATP + 1-Phosphatidyl-D-myo-inositol <=> ADP + 1-Phosphatidyl-1D-myo-inositol 5-phosphate (R10951, EC 2.7.1.150). Catalysed by 1-phosphatidylinositol-3-phosphate 5-kinase: IAS62_000326, IAS62_005840.

## Other genes on the map
* IAS62_001479 (89988254): calmodulin [K02183]
* IAS62_001623 (89988397): calmodulin [K02183]
* IAS62_001206 (89987981): classical protein kinase C alpha type [K02677; EC 2.7.11.13]
